AMP biosynthesis via de novo pathway in Macellibacteroides fermentans

Class: Purine metabolism. Proteins placed by automatic annotation (unreviewed entries).

Sub-pathway: AMP from IMP
Step 1 of 2: adenylosuccinate synthase (EC 6.3.4.4). Genes: purA (SAMN05660349_02247, A0A1T5D4P5), purA (F5613_001072, A0A8E1ZV57)
  IMP + L-aspartate + GTP = N(6)-(1,2-dicarboxyethyl)-AMP + GDP + phosphate + 2 H(+) [RHEA:15753]
Step 2 of 2: adenylosuccinate lyase (EC 4.3.2.2). Genes: SAMN05660349_02208 (A0A1T5D2R2), F5613_001990 (A0A8E1ZY11)
  N(6)-(1,2-dicarboxyethyl)-AMP = fumarate + AMP [RHEA:16853]
  (2S)-2-[5-amino-1-(5-phospho-beta-D-ribosyl)imidazole-4-carboxamido]succinate = 5-amino-1-(5-phospho-beta-D-ribosyl)imidazole-4-carboxamide + fumarate [RHEA:23920]
